A KEGG organism pathway
Organism: Empedobacter haloabium (Prokaryotes > Bacteria > Betaproteobacteria > unclassified Telluria group)
Derived from the reference map by orthology, which does not show that the pathway is active here.

## Reaction sequence 1
(1) Pyruvate + Thiamin diphosphate => 2-(alpha-Hydroxyethyl)thiamine diphosphate. Pyruvate + Thiamin diphosphate <=> 2-(alpha-Hydroxyethyl)thiamine diphosphate + CO2 (R00014, EC 1.2.4.1). Catalysed by pyruvate dehydrogenase E1 component: aceE (E7V67_021335).
(2) 2-(alpha-Hydroxyethyl)thiamine diphosphate + Enzyme N6-(lipoyl)lysine <=> [Dihydrolipoyllysine-residue acetyltransferase] S-acetyldihydrolipoyllysine + Thiamin diphosphate (R03270, EC 1.2.4.1). Catalysed by pyruvate dehydrogenase E1 component: aceE.
(3) [Dihydrolipoyllysine-residue acetyltransferase] S-acetyldihydrolipoyllysine <=> Acetyl-CoA + Enzyme N6-(dihydrolipoyl)lysine. Acetyl-CoA + Enzyme N6-(dihydrolipoyl)lysine <=> CoA + [Dihydrolipoyllysine-residue acetyltransferase] S-acetyldihydrolipoyllysine (R02569, EC 2.3.1.12). Catalysed by pyruvate dehydrogenase E2 component (dihydrolipoyllysine-residue acetyltransferase): aceF (E7V67_021330).
- Alternative to steps 1-3: Pyruvate => Acetyl-CoA. Pyruvate + CoA + NAD+ <=> Acetyl-CoA + CO2 + NADH + H+ (R00209, EC 1.2.1.104). Catalysed by pyruvate dehydrogenase E1 component: aceE; dihydrolipoyl dehydrogenase: lpdA (E7V67_019030), lpdA (E7V67_021325), E7V67_026175; pyruvate dehydrogenase E2 component (dihydrolipoyllysine-residue acetyltransferase): aceF.
(4) Enzyme N6-(dihydrolipoyl)lysine <=> Enzyme N6-(lipoyl)lysine. Enzyme N6-(dihydrolipoyl)lysine + NAD+ <=> Enzyme N6-(lipoyl)lysine + NADH + H+ (R07618, EC 1.8.1.4). Catalysed by dihydrolipoyl dehydrogenase: lpdA, E7V67_026175.

## Reaction sequence 2
(1) Phosphoenolpyruvate + CO2 => Oxaloacetate. Orthophosphate + Oxaloacetate <=> H2O + Phosphoenolpyruvate + CO2 (R00345, EC 4.1.1.31). Catalysed by phosphoenolpyruvate carboxylase: ppc (E7V67_008395).
(2) Oxaloacetate <=> (S)-Malate. (S)-Malate + NAD+ <=> Oxaloacetate + NADH + H+ (R00342, EC 1.1.1.37). Catalysed by malate dehydrogenase: E7V67_019110.

## Further reactions
- (S)-Malate <=> Pyruvate + CO2. (S)-Malate + NADP+ <=> Pyruvate + CO2 + NADPH + H+ (R00216, EC 1.1.1.40). Catalysed by malate dehydrogenase (oxaloacetate-decarboxylating)(NADP+): E7V67_001820, E7V67_026490.
- Acetyl phosphate <=> Acetate. ATP + Acetate <=> ADP + Acetyl phosphate (R00315, EC 2.7.2.1). Catalysed by acetate kinase: E7V67_014820.
- Pyruvate <=> Phosphoenolpyruvate. ATP + Pyruvate + H2O <=> AMP + Phosphoenolpyruvate + Orthophosphate (R00199, EC 2.7.9.2). Catalysed by pyruvate, water dikinase: ppsA (E7V67_014815), ppsA (E7V67_015295).
- Phosphoenolpyruvate => Pyruvate. ATP + Pyruvate <=> ADP + Phosphoenolpyruvate (R00200, EC 2.7.1.40). Catalysed by pyruvate kinase: pyk (E7V67_001660).
- Acetate <=> Acetyl adenylate. ATP + Acetate <=> Diphosphate + Acetyl adenylate (R00316, EC 6.2.1.1). Catalysed by acetyl-CoA synthetase: acs (E7V67_005435).
- Acetyl adenylate <=> Acetyl-CoA. Acetyl adenylate + CoA <=> AMP + Acetyl-CoA (R00236, EC 6.2.1.1). Catalysed by acetyl-CoA synthetase: acs.
- Acetyl-CoA => Acetoacetyl-CoA. 2 Acetyl-CoA <=> CoA + Acetoacetyl-CoA (R00238, EC 2.3.1.16, 2.3.1.9). Catalysed by acetyl-CoA C-acetyltransferase: E7V67_023905, E7V67_026450, E7V67_027900, E7V67_012890, E7V67_022325.
- Acetyl-CoA => (S)-Malate. (S)-Malate + CoA <=> Acetyl-CoA + H2O + Glyoxylate (R00472, EC 2.3.3.9). Catalysed by malate synthase: aceB (E7V67_012500).
- Pyruvate => Acetate. Pyruvate + Ubiquinone + H2O <=> Acetate + Ubiquinol + CO2 (R03145, EC 1.2.5.1). Catalysed by pyruvate dehydrogenase (quinone): E7V67_021435.
- Acetate <=> Acetyl-CoA. Succinyl-CoA + Acetate <=> Acetyl-CoA + Succinate (R10343, EC 2.8.3.18). Catalysed by succinyl-CoA:acetate CoA-transferase: E7V67_019165.
- Acetyl-CoA => Malonyl-CoA. ATP + Acetyl-CoA + HCO3- <=> ADP + Orthophosphate + Malonyl-CoA (R00742, EC 6.4.1.2). Catalysed by acetyl-CoA carboxylase, biotin carboxylase subunit: accC (E7V67_002705); acetyl-CoA carboxylase carboxyl transferase subunit alpha: E7V67_009605; acetyl-CoA carboxylase carboxyl transferase subunit beta: accD (E7V67_019590); acetyl-CoA carboxylase biotin carboxyl carrier protein: accB (E7V67_002710).
- Acetyl-CoA => alpha-Isopropylmalate. alpha-Isopropylmalate + CoA <=> Acetyl-CoA + 3-Methyl-2-oxobutanoic acid + H2O (R01213, EC 2.3.3.13). Catalysed by 2-isopropylmalate synthase: leuA (E7V67_008970), E7V67_018450.
- (R)-Lactate <=> Pyruvate. (R)-Lactate + NAD+ <=> Pyruvate + NADH + H+ (R00704, EC 1.1.1.28). Catalysed by D-lactate dehydrogenase: E7V67_014040.
- Phosphoenolpyruvate => Pyruvate. Nucleoside triphosphate + Pyruvate <=> NDP + Phosphoenolpyruvate (R02320, EC 2.7.1.40). Catalysed by pyruvate kinase: pyk.
- Oxaloacetate <=> Phosphoenolpyruvate. GTP + Oxaloacetate <=> GDP + Phosphoenolpyruvate + CO2 (R00431, EC 4.1.1.32). Catalysed by phosphoenolpyruvate carboxykinase (GTP): E7V67_025975.
- Oxaloacetate <=> Phosphoenolpyruvate. ITP + Oxaloacetate <=> IDP + Phosphoenolpyruvate + CO2 (R00726, EC 4.1.1.32). Catalysed by phosphoenolpyruvate carboxykinase (GTP): E7V67_025975.
- (S)-Malate <=> Fumarate. (S)-Malate <=> Fumarate + H2O (R01082, EC 4.2.1.2). Catalysed by fumarate hydratase, class I: E7V67_005425; fumarate hydratase, class II: fumC (E7V67_006080).
- (S)-Lactate => Pyruvate. (S)-Lactate + 2 Ferricytochrome c <=> Pyruvate + 2 Ferrocytochrome c + 2 H+ (R00196, EC 1.1.2.3). Catalysed by L-lactate dehydrogenase (cytochrome): E7V67_010555.
- Ethanol <=> Acetaldehyde. Ethanol + NADP+ <=> Acetaldehyde + NADPH + H+ (R00746, EC 1.1.1.2). Catalysed by alcohol dehydrogenase (NADP+): E7V67_022520.
- Acetaldehyde <=> Acetate. Acetaldehyde + NAD+ + H2O <=> Acetate + NADH + H+ (R00710, EC 1.2.1.3). Catalysed by aldehyde dehydrogenase (NAD+): E7V67_004620, E7V67_022275.
- Ethanol <=> Acetaldehyde. Ethanol + NAD+ <=> Acetaldehyde + NADH + H+ (R00754, EC 1.1.1.1). Catalysed by S-(hydroxymethyl)glutathione dehydrogenase / alcohol dehydrogenase: E7V67_003570; alcohol dehydrogenase, propanol-preferring: E7V67_014830.
- (R)-S-Lactoylglutathione => (R)-Lactate. (R)-S-Lactoylglutathione + H2O <=> Glutathione + (R)-Lactate (R01736, EC 3.1.2.6). Catalysed by hydroxyacylglutathione hydrolase: gloB (E7V67_012510).
- (R)-Lactaldehyde <=> Methylglyoxal. (R)-Lactaldehyde + NAD+ <=> Methylglyoxal + NADH + H+ (R02527, EC 1.1.1.79). Catalysed by glyoxylate/hydroxypyruvate reductase: E7V67_026610.
- (R)-S-Lactoylglutathione <=> Methylglyoxal. (R)-S-Lactoylglutathione <=> Glutathione + Methylglyoxal (R02530, EC 4.4.1.5). Catalysed by lactoylglutathione lyase: gloA (E7V67_001130).

## Compounds on the reference map, across all species
Pyruvate; Acetyl-CoA; Acetate; Oxaloacetate; Succinate; Formate; Thiamin diphosphate; Phosphoenolpyruvate; Malonyl-CoA; Acetaldehyde; Fumarate; (S)-Malate; (S)-Lactate; Acetyl phosphate; (R)-Lactate; Acetoacetyl-CoA; (S)-Lactaldehyde; Ethanol; Methylglyoxal; (R)-Lactaldehyde; (R)-2-Hydroxybutane-1,2,4-tricarboxylate; (R)-2-Ethylmalate; alpha-Isopropylmalate; Acetylenedicarboxylate; (R)-S-Lactoylglutathione; 2-Hydroxyethylenedicarboxylate; 2-(alpha-Hydroxyethyl)thiamine diphosphate; Acetyl adenylate; 2-Propylmalate; Enzyme N6-(lipoyl)lysine; Enzyme N6-(dihydrolipoyl)lysine; [Dihydrolipoyllysine-residue acetyltransferase] S-acetyldihydrolipoyllysine

Name of this pathway: Pyruvate metabolism - Empedobacter haloabium
KEGG pathway ehb00620
Class: Metabolism > Carbohydrate metabolism

## Modules complete in this genome
- CAM (Crassulacean acid metabolism), dark (M00168)
- Pyruvate oxidation, pyruvate => acetyl-CoA (M00307)

## Related pathways
- Glycolysis / Gluconeogenesis; Citrate cycle (TCA cycle); Fatty acid biosynthesis; Alanine, aspartate and glutamate metabolism; Glycine, serine and threonine metabolism; Valine, leucine and isoleucine biosynthesis; Lysine biosynthesis; Glyoxylate and dicarboxylate metabolism; Propanoate metabolism; Butanoate metabolism; Nicotinate and nicotinamide metabolism
